Organism: Marchantia polymorpha. Proteins placed by automatic annotation (unreviewed entries).

Other members. Genes: MARPO_0076s0098 (A0A2R6WLY8), MARPO_0029s0059 (A0A2R6X8T9), MARPO_0010s0095 (A0A2R6XKQ1)

Pathway: L-cysteine biosynthesis (amino-acid biosynthesis) in Marchantia polymorpha.
